Tyrosine metabolism in Paracoccus homiensis DSM 17862
Subsystem of EMBL GEMs Paracoccus homiensis DSM 17862, a genome-scale metabolic model of Paracoccus homiensis DSM 17862. It holds 6 reactions and 5 genes.
The model file names no subsystems; reactions are grouped by the subsystem or pathway that their identifiers have in BiGG, VMH, KEGG or MetaCyc, so a group may be only a fragment of its pathway.

1. 4 Hydroxyphenylpyruvateoxygen oxidoreductase, EC 1.13.11.27
   3-(4-Hydroxyphenyl)pyruvate + O2 → CO2 + Homogentisate  (cytosol)
   Genes: WP_090733809.1

2. Homogentisateoxygen 1 2 oxidoreductase  decyclizing, EC 1.13.11.5
   O2 + Homogentisate → H+ + 4 Maleylacetoacetate  (cytosol)
   Genes: WP_090733806.1

3. Maleylacetoacetate isomerase, EC 5.2.1.2
   4 Maleylacetoacetate → 4 Fumarylacetoacetate  (cytosol)
   Genes: WP_090734044.1

4. Fumarylacetoacetase, EC 3.7.1.2
   H2O + 4 Fumarylacetoacetate → Acetoacetate + Fumarate + H+  (cytosol)
   Genes: WP_090733797.1

5. 5 carboxymethyl 2 hydroxymuconate delta isomerase, EC 5.3.3.10
   5-Carboxymethyl-2-hydroxymuconate → 5-Carboxy-2-oxohept-3-enedioate  (cytosol)

6. 2-hydroxyhepta-2,4-diene-1,7-dioate isomerase
   2-Hydroxyhepta-2-4-dienedioate ⇌ 2-Oxohept-3-ene-1,7-dioate  (cytosol)
   Genes: WP_090733700.1

Genes: WP_090733809.1, WP_090733797.1, WP_090733806.1, WP_090733700.1, WP_090734044.1